Minicystis-rosea (paromita98/RECONSTRUCTION-OF-GENOME-SCALE-METABOLIC-MODEL): NAD salvage pathway V (PNC V cycle)
Organism: Minicystis rosea
7 reactions and 2 genes.

- ATP + Nicotinamide ribonucleotide <-> NAD + PPi in the cytosol. ATP:nicotinamide-nucleotide adenylyltransferase (EC 2.7.7.18), no gene assigned.
- H2O + Nicotinamide -> NH3 + Niacin in the cytosol. Nicotinamide amidohydrolase (EC 3.5.1.19), no gene assigned.
- PRPP + Niacin -> PPi + Nicotinate ribonucleotide in the cytosol. Nicotinate D-ribonucleotide:diphosphate phosphoribosyltransferase (EC 6.3.4.21, 2.4.2.11), encoded by NZ_CP016211_1_5520843_5519584.
- ATP + Nicotinate ribonucleotide <-> PPi + Deamido-NAD in the cytosol. ATP:nicotinamide-nucleotide adenylyltransferase (EC 2.7.7.18), no gene assigned.
- NH3 + ATP + Deamido-NAD -> 2 H+ + NAD + AMP + PPi in the cytosol. deamido-NAD+:ammonia ligase (AMP-forming) (EC 6.3.5.1), encoded by NZ_CP016211_1_10761219_10762934.
- H2O + ATP + L-Glutamine + Deamido-NAD -> 2 H+ + NAD + L-Glutamate + AMP + PPi in the cytosol. Deamido-NAD+:L-glutamine amido-ligase (AMP-forming) (EC 6.3.5.1), encoded by NZ_CP016211_1_10761219_10762934.
- H2O + ATP + PRPP + Niacin -> H+ + ADP + Phosphate + PPi + Nicotinate ribonucleotide in the cytosol. nicotinic acid mononucleotide pyrophosphorylase (EC 6.3.4.21, 2.4.2.11), encoded by NZ_CP016211_1_5520843_5519584.